A KEGG organism pathway
Organism: Metabacillus rhizosphaerae (Prokaryotes > Bacteria > Bacilli > Metabacillus)
Derived from the reference map by orthology, which does not show that the pathway is active here.

[Reaction sequence 1]
(1) Uracil <=> 5,6-Dihydrouracil. 5,6-Dihydrouracil + NAD+ <=> Uracil + NADH + H+ (R00977, EC 1.3.1.1). Catalysed by dihydropyrimidine dehydrogenase (NAD+) subunit PreT: WCV66_15730; dihydropyrimidine dehydrogenase (NAD+) subunit PreA: preA (WCV66_15735).
(2) 5,6-Dihydrouracil <=> 3-Ureidopropionate. 5,6-Dihydrouracil + H2O <=> 3-Ureidopropionate (R02269, EC 3.5.2.2). Catalysed by dihydropyrimidinase: hydA (WCV66_15740).
(3) 3-Ureidopropionate <=> beta-Alanine. 3-Ureidopropionate + H2O <=> beta-Alanine + CO2 + Ammonia (R00905, EC 3.5.1.6). Catalysed by beta-ureidopropionase: WCV66_15725.
(4) New starting compound: Thymine => (R)-5,6-Dihydrothymine. (R)-5,6-Dihydrothymine + NAD+ <=> Thymine + NADH + H+ (R11026, EC 1.3.1.1). Catalysed by dihydropyrimidine dehydrogenase (NAD+) subunit PreT: WCV66_15730; dihydropyrimidine dehydrogenase (NAD+) subunit PreA: preA.
(5) (R)-5,6-Dihydrothymine => (R)-3-Ureidoisobutyrate. (R)-5,6-Dihydrothymine + H2O <=> (R)-3-Ureidoisobutyrate (R03055, EC 3.5.2.2). Catalysed by dihydropyrimidinase: hydA.
(6) (R)-3-Ureidoisobutyrate => (R)-3-Amino-2-methylpropanoate. (R)-3-Ureidoisobutyrate + H2O <=> (R)-3-Amino-2-methylpropanoate + CO2 + Ammonia (R04666, EC 3.5.1.6). Catalysed by beta-ureidopropionase: WCV66_15725.

[Further reactions]
- Propanoyl-CoA <=> Propenoyl-CoA. Electron-transferring flavoprotein + Propanoyl-CoA <=> Reduced electron-transferring flavoprotein + Propenoyl-CoA (R04432, EC 1.3.8.1). Catalysed by butyryl-CoA dehydrogenase: WCV66_04625.
- 3-Oxopropanoate => Acetyl-CoA. 3-Oxopropanoate + CoA + NAD+ <=> Acetyl-CoA + CO2 + NADH + H+ (R00705, EC 1.2.1.18, 1.2.1.27). Catalysed by malonate-semialdehyde dehydrogenase (acetylating) / methylmalonate-semialdehyde dehydrogenase: WCV66_02325, WCV66_03885, WCV66_15755.
- 3-Oxopropanoate => Acetyl-CoA. 3-Oxopropanoate + CoA + NADP+ <=> Acetyl-CoA + CO2 + NADPH + H+ (R00706, EC 1.2.1.18). Catalysed by malonate-semialdehyde dehydrogenase (acetylating) / methylmalonate-semialdehyde dehydrogenase: WCV66_02325, WCV66_03885, WCV66_15755.
- beta-Alanine => Pantothenate. ATP + (R)-Pantoate + beta-Alanine <=> AMP + Diphosphate + Pantothenate (R02473, EC 6.3.2.1). Catalysed by pantoate--beta-alanine ligase: panC (WCV66_13545).
- L-Aspartate => beta-Alanine. L-Aspartate <=> beta-Alanine + CO2 (R00489, EC 4.1.1.11). Catalysed by aspartate 1-decarboxylase: panD (WCV66_13550).
- 3-Aminopropanal => beta-Alanine. 3-Aminopropanal + NAD+ + H2O <=> beta-Alanine + NADH + H+ (R00904, EC 1.2.1.3). Catalysed by aldehyde dehydrogenase (NAD+): WCV66_07275.
- 4-Aminobutyraldehyde => 4-Aminobutanoate. 4-Aminobutyraldehyde + NAD+ + H2O <=> 4-Aminobutanoate + NADH + H+ (R02549, EC 1.2.1.3). Catalysed by aldehyde dehydrogenase (NAD+): WCV66_07275.

This pathway is beta-Alanine metabolism - Metabacillus rhizosphaerae.
KEGG pathway mrl00410
Class: Metabolism > Metabolism of other amino acids

[Modules complete in this genome]
- Pyrimidine degradation, uracil => beta-alanine, thymine => 3-aminoisobutanoate (M00046)
